Spermidine biosynthesis in Mycobacterium bohemicum

Class: Amine and polyamine biosynthesis. Proteins placed by automatic annotation (unreviewed entries).

Sub-pathway: spermidine from putrescine
Step 1 of 1: spermidine synthase (EC 2.5.1.16). Genes: speE (AWB93_24600, A0A1X1QW32), speE (AWB93_12530, A0A1X1R329)
  S-adenosyl 3-(methylsulfanyl)propylamine + putrescine = S-methyl-5'-thioadenosine + spermidine + H(+) [RHEA:12721]
